Subunit: SCFD1
Organism: Homo sapiens

Predicted complexes listed under this subunit:
1. NBAS, BNIP1, SCFD1, STX18 [hu.MAP]
2. NBAS, BNIP1, SCFD2, SCFD1, USE1, STX18 [hu.MAP]
3. NBAS, ZW10, BNIP1, RINT1, SCFD2, SCFD1, ZWILCH, USE1, STX18, C19orf25 [hu.MAP]